Target: OSR2
Organism: Homo sapiens
Evidence: text mining, prediction, high-throughput screens or automatic expansion of pathway diagrams; not curated as such by hand
Identifier: Q8N2R0
Protein name: Protein odd-skipped-related 2

Text-mined or predicted regulation:
CEBPA (CCAAT/enhancer-binding protein alpha) induces transcription of OSR2 [GEREDB; PMID 16436053]
E2F4 (Transcription factor E2F4) regulates transcription of OSR2 [HTRIdb, PAZAR, DoRothEA confidence D; PMID 17531812]
Transcription factors without a cited paper, each regulates transcription of OSR2: CTBP2, E2F1, SUZ12, TCF12 [ENCODE-proximal]; ESR1, ETS1, FOXA1, GATA3, TFAP2C [PAZAR, DoRothEA confidence D]; FOXJ2 [JASPAR, ReMap, DoRothEA confidence C]; FOXP1 [HOCOMOCO, JASPAR, PAZAR, DoRothEA confidence C]; IRF2, PAX6 [ReMap, DoRothEA confidence D]; VDR [PAZAR, ReMap, DoRothEA confidence B]